RNA biosynthesis > RNA polymerase II-dependent transcription > transcription co-activation > MEDIATOR complex > head module > component MED20
Miscanthus sinensis, MapMan bin assignment (PLAZA 5.0)

Identifier: 15.3.4.4.1.7
Parent bin: RNA biosynthesis > RNA polymerase II-dependent transcription > transcription co-activation > MEDIATOR complex > head module

Genes assigned to this bin (2):
- Misin03G183000
- MisinT371200
